EMBL GEMs Nautilia profundicola AmH: Nucleotide Salvage Pathway
Organism: Nautilia profundicola AmH
40 reactions and 35 genes.
The model file names no subsystems; reactions are grouped by the subsystem or pathway that their identifiers have in BiGG, VMH, KEGG or MetaCyc, so a group may be only a fragment of its pathway.

1. Adenosine deaminase, EC 3.5.4.4
   Adenosine + H+ + H2O → Inosine + Ammonium  (cytosol)
   Genes: WP_015902114.1

2. Insosine kinase, EC 2.7.1.73
   ATP + Inosine → ADP + H+ + IMP  (cytosol)

3. Adenylate kinase, EC 2.7.4.3
   AMP + ATP ⇌ 2 ADP  (cytosol)
   Genes: WP_015901762.1

4. Adentylate kinase (ITP)
   AMP + ITP ⇌ ADP + IDP  (cytosol)

5. Adenylate cyclase, EC 4.6.1.1
   ATP → CAMP + Diphosphate  (cytosol)

6. 3',5'-cyclic-nucleotide phosphodiesterase, EC 3.1.4.53
   CAMP + H2O → AMP + H+  (cytosol)
   Genes: WP_015902255.1 or WP_015902401.1

7. Adenine phosphoribosyltransferase, EC 2.4.2.8
   Adenine + 5-Phospho-alpha-D-ribose 1-diphosphate → AMP + Diphosphate  (cytosol)
   Genes: WP_012663701.1

8. Ap4A synthetase, EC 2.7.7
   2 ATP + H+ → P1,P4-Bis(5'-adenosyl) tetraphosphate + Diphosphate  (cytosol)
   Genes: WP_015902796.1

9. Ap4A hydrolase, EC 3.6.1.41
   P1,P4-Bis(5'-adenosyl) tetraphosphate + H2O → 2 ADP + 2 H+  (cytosol)
   Genes: WP_012663667.1

10. Deoxyadenylate kinase, EC 2.7.4.3
   ATP + DAMP ⇌ ADP + DADP  (cytosol)
   Genes: WP_015901755.1 or WP_015901762.1

11. Deoxyguanylate kinase (dGMP:ATP), EC 2.7.4.8
   ATP + DGMP ⇌ ADP + DGDP  (cytosol)
   Genes: WP_015902760.1

12. Nucleoside-diphosphate kinase (ATP:dGDP), EC 2.7.4.6
   ATP + DGDP ⇌ ADP + DGTP  (cytosol)

13. Diguanylate cyclase
   2 GTP → 2 Diphosphate + Cyclic diguanosine monophosphate  (cytosol)
   Genes: WP_012663603.1 or WP_012663605.1 or WP_012663702.1 or WP_012663882.1 or WP_015901858.1 or WP_015901916.1 or WP_015902191.1 or WP_015902307.1 or WP_015902376.1 or WP_015902446.1 or WP_015902506.1 or WP_015902686.1 or WP_015902764.1 or WP_041361649.1 or WP_049751156.1

14. GTP amine hydrolysis (spontaneous)
   GTP + H+ + H2O → Ammonium + XTP  (cytosol)
   Genes: none (spontaneous)

15. Nucleoside triphosphate pyrophosphorylase (xtp), EC 3.6.1.66
   H2O + XTP → H+ + Diphosphate + Xanthosine 5'-phosphate  (cytosol)
   Genes: WP_015901834.1

16. Guanine phosphoribosyltransferase, EC 2.4.2.8
   Guanine + 5-Phospho-alpha-D-ribose 1-diphosphate → GMP + Diphosphate  (cytosol)
   Genes: WP_012663701.1 or WP_015902076.1

17. Guanylate kinase (GMP:ATP), EC 2.7.4.8
   ATP + GMP ⇌ ADP + GDP  (cytosol)
   Genes: WP_015902760.1

18. Hypoxanthine phosphoribosyltransferase (Hypoxanthine), EC 2.4.2.8
   Hypoxanthine + 5-Phospho-alpha-D-ribose 1-diphosphate → IMP + Diphosphate  (cytosol)
   Genes: WP_015902076.1

19. Linear diguanylate phosphodiesterase
   H2O + 5-Phosphoguanylyl(3->5)guanosine → 2 GMP + H+  (cytosol)

20. Nicotinate-nucleotide adenylyltransferase, EC 2.7.7.18
   ATP + H+ + Nicotinate D-ribonucleotide ⇌ Deamino-NAD+ + Diphosphate  (cytosol)
   Genes: WP_015902422.1

21. Pyruvate kinase(2), EC 2.7.1.40
   H+ + Phosphoenolpyruvate + UDP → Pyruvate + UTP  (cytosol)
   Genes: WP_012663813.1

22. Ribonucleoside triphosphate reductase  UTP, EC 1.17.4.2
   Reduced thioredoxin + UTP → DUTP + H2O + Oxidized thioredoxin  (cytosol)
   Genes: WP_015902568.1

23. DUTP diphosphatase, EC 3.6.1.23
   DUTP + H2O → DUMP + H+ + Diphosphate  (cytosol)
   Genes: WP_012663875.1

24. Uridylate kinase (dUMP), EC 2.7.4.9
   ATP + DUMP ⇌ ADP + DUDP  (cytosol)
   Genes: WP_012663518.1

25. Pyruvate kinase(3), EC 2.7.1.40
   GDP + H+ + Phosphoenolpyruvate → GTP + Pyruvate  (cytosol)
   Genes: WP_012663813.1

26. Pyruvate kinase(4), EC 2.7.1.40
   CDP + H+ + Phosphoenolpyruvate → CTP + Pyruvate  (cytosol)
   Genes: WP_012663813.1

27. Ribonucleoside triphosphate reductase  CTP, EC 1.17.4.2
   CTP + Reduced thioredoxin → DCTP + H2O + Oxidized thioredoxin  (cytosol)
   Genes: WP_015902568.1

28. DCTP deaminase, EC 3.5.4.13
   DCTP + H+ + H2O → DUTP + Ammonium  (cytosol)
   Genes: WP_015902762.1

29. Nucleoside-diphosphate kinase (ATP:dCDP), EC 2.7.4.6
   ATP + DCDP ⇌ ADP + DCTP  (cytosol)

30. Ribonucleoside-diphosphate reductase (ADP), EC 1.17.4.1
   ADP + Reduced thioredoxin → DADP + H2O + Oxidized thioredoxin  (cytosol)
   Genes: WP_015902198.1 and WP_041361736.1

31. Ribonucleoside-diphosphate reductase (GDP), EC 1.17.4.1
   GDP + Reduced thioredoxin → DGDP + H2O + Oxidized thioredoxin  (cytosol)
   Genes: WP_015902198.1 and WP_041361736.1

32. Ribonucleoside-diphosphate reductase (CDP), EC 1.17.4.1
   CDP + Reduced thioredoxin → DCDP + H2O + Oxidized thioredoxin  (cytosol)
   Genes: WP_015902198.1 and WP_041361736.1

33. Ribonucleoside-diphosphate reductase (UDP), EC 1.17.4.1
   Reduced thioredoxin + UDP → DUDP + H2O + Oxidized thioredoxin  (cytosol)
   Genes: WP_015902198.1 and WP_041361736.1

34. Ribonucleoside triphosphate reductase  ATP, EC 1.17.4.2
   ATP + Reduced thioredoxin → DATP + H2O + Oxidized thioredoxin  (cytosol)
   Genes: WP_015902568.1

35. Ribonucleoside triphosphate reductase  GTP, EC 1.17.4.2
   GTP + Reduced thioredoxin → DGTP + H2O + Oxidized thioredoxin  (cytosol)
   Genes: WP_015902568.1

36. Thymidine kinase (ATP:thymidine), EC 2.7.1.21
   ATP + Thymidine → ADP + DTMP + H+  (cytosol)
   Genes: WP_012663518.1

37. DTMP kinase, EC 2.7.4.9
   ATP + DTMP ⇌ ADP + DTDP  (cytosol)
   Genes: WP_012663518.1

38. Nucleoside-diphosphate kinase (ATP:dTDP), EC 2.7.4.6
   ATP + DTDP ⇌ ADP + DTTP  (cytosol)

39. UMP kinase, EC 2.7.4.4
   ATP + UMP ⇌ ADP + UDP  (cytosol)
   Genes: WP_012663607.1

40. Xanthine phosphoribosyltransferase, EC 2.4.2.8
   5-Phospho-alpha-D-ribose 1-diphosphate + Xanthine → Diphosphate + Xanthosine 5'-phosphate  (cytosol)
   Genes: WP_015902076.1

Genes: WP_015902114.1, WP_015901762.1, WP_012663701.1, WP_012663667.1, WP_015902796.1, WP_015901755.1, WP_015902762.1, WP_015902760.1, WP_012663603.1, WP_012663605.1, WP_012663702.1, WP_012663882.1, WP_015901858.1, WP_015901916.1, WP_015902191.1, WP_015902307.1, WP_015902376.1, WP_015902446.1, WP_015902506.1, WP_015902686.1, WP_015902764.1, WP_041361649.1, WP_049751156.1, WP_012663518.1, WP_012663875.1, WP_015902076.1, WP_015902422.1, WP_015901834.1, WP_015902255.1, WP_015902401.1, WP_012663813.1, WP_015902198.1, WP_041361736.1, WP_015902568.1, WP_012663607.1